L-valine degradation in Saccharopolyspora gloriosae

Class: Amino-acid degradation. Proteins placed by automatic annotation (unreviewed entries).

Member: 3-hydroxyisobutyrate dehydrogenase (EC 1.1.1.31). Genes: BJ969_001000 (A0A840NFD0)
  3-hydroxy-2-methylpropanoate + NAD(+) = 2-methyl-3-oxopropanoate + NADH + H(+) [RHEA:17681]
